A KEGG organism pathway
Organism: Caldivirga maquilingensis (Prokaryotes > Archaea > Thermoproteota > Caldivirga)
Genes are placed on KEGG's reference pathway by orthology. The organism may not use every step.

Genes:
- Cmaq_0509: RNA binding S1 domain protein [K07573]
- Cmaq_0366: KH type 1 domain protein [K03679]
- Cmaq_0168: 3' exoribonuclease [K12589]
- Cmaq_0167: exosome complex exonuclease 1 [K11600]
- Cmaq_0197: Phosphopyruvate hydratase [K01689; EC 4.2.1.11]

The pathway described above: RNA degradation - Caldivirga maquilingensis
KEGG pathway cma03018
Class: Genetic Information Processing > Folding, sorting and degradation

The correct processing, quality control and turnover of cellular RNA molecules are critical to many aspects in the expression of genetic information. In eukaryotes, two major pathways of mRNA decay exist and both pathways are initiated by poly(A) shortening of the mRNA. In the 5' to 3' pathway, this is followed by decapping which then permits the 5' to 3' exonucleolytic degradation of transcripts. In the 3' to 5' pathway, the exosome, a large multisubunit complex, plays a key role. The exosome exists in archaeal cells, too. In bacteria, endoribonuclease E, a key enzyme involved in RNA decay and processing, organizes a protein complex called degradosome. RNase E or R interacts with the phosphate-dependent exoribonuclease polynucleotide phosphorylase, DEAD-box helicases, and additional factors in the RNA-degrading complex.
